A KEGG organism pathway
Organism: Roseobacter litoralis (Prokaryotes > Bacteria > Alphaproteobacteria > Roseobacter)
Projected from a reference pathway through KEGG orthologs, so not all of it need apply to this organism.

## Interactions and regulation (reference wiring, genes placed by orthology)
* RLO149_c020210 [acrA]/RLO149_c027800 [acrA] binds RLO149_c020220 [acrB].
* The complex of RLO149_c020210 [acrA]/RLO149_c027800 [acrA] + RLO149_c020220 [acrB] binds RLO149_c029780 [tolC].
* lpxA activates KDO2-lipid A.
* RLO149_c021260 [marA] induces expression of RLO149_c020210 [acrA]/RLO149_c027800 [acrA], RLO149_c020220 [acrB] and RLO149_c029780 [tolC].

## Genes
* amiC2 (RLO149_c016190): putative N-acetylmuramoyl-L-alanine amidase AmiC [K01448; EC 3.5.1.28]
* degP (RLO149_c010200): protease do [K04771; EC 3.4.21.107]
* RLO149_c021260: HTH-type transcriptional regulator-like protein [K13632]
* RLO149_c020210: RND efflux transporter, membrane fusion protein [K03585]
* RLO149_c027800: efflux transporter, RND family, MFP subunit [K03585]
* RLO149_c020220: RND efflux transporter, inner membrane protein [K18138]
* RLO149_c029780: outer membrane efflux protein [K12340]
* lpxA (RLO149_c019620): acyl-(acyl-carrier-protein)--UDP-N-acetylglucosamine O-acyltransferase LpxA [K00677; EC 2.3.1.129]

Name of this pathway: Cationic antimicrobial peptide (CAMP) resistance - Roseobacter litoralis
KEGG pathway rli01503
Class: Human Diseases > Drug resistance: antimicrobial

Cationic antimicrobial peptides (CAMPs) play an important role in host defense against microbial infection and are key components of the innate immune response. These are found among all classes of life ranging from prokaryotes to humans. In addition to the natural peptides, thousands of synthetic variants have been produced. CAMPs weaken the integrity of the bacterial inner and outer membranes and subsequently kill bacterial cells. On the other hand, bacteria have developed a number of mechanisms against CAMPs. These resistance mechanisms include decreased affinity to CAMPs by substitution of anionic cell surface constituents with cationic molecules; biosynthesis and crosslinking of cell envelope components; external trapping mechanisms that bind or neutralize the CAMPs by direct secretion of proteins, or the release of CAMPs binding molecules from the host cell surface; membrane efflux pumps; and production of peptidases.
